One subsystem of AGORA2 Schlesneria paludicola DSM 18645, a genome-scale metabolic model of Schlesneria paludicola DSM 18645, version 2.01: 150 reactions and 55 genes (part 1 of 2).

1. 3-oxoacyl-[acyl-carrier-protein] synthase (n-C12:1), EC 2.3.1.41
   cis-dec-3-enoyl-[acyl-carrier protein] (n-C10:1) + H+ + Malonyl-[acyl-carrier protein] -> 3-oxo-cis-dodec-5-enoyl-[acyl-carrier protein] + acyl carrier protein + CO2  (cytosol)

2. acyl-[acyl-carrier-protein] synthetase  (n-C12:0), EC 6.2.1.20
   acyl carrier protein + ATP + laurate -> AMP + Dodecanoyl-ACP (n-C12:0ACP) + Diphosphate  (cytosol)
   MetaNetX MNXR54932

3. 3-oxoacyl-[acyl-carrier-protein] synthase (n-C14:0), EC 2.3.1.41
   Dodecanoyl-ACP (n-C12:0ACP) + H+ + Malonyl-[acyl-carrier protein] -> 3-Oxotetradecanoyl-[acyl-carrier protein] + acyl carrier protein + CO2  (cytosol)
   Genes: ((g.24393.CDS.7299 or g.24393.CDS.7555 or g.24393.CDS.5110 or g.24393.CDS.5155 or g.24393.CDS.6467 or g.24393.CDS.6310 or g.24393.CDS.7769 or g.24393.CDS.5809) and (g.24393.CDS.7058 or g.24393.CDS.4839)) or g.24393.CDS.7370
   MetaNetX MNXR81382

4. 3-oxoacyl-[acyl-carrier-protein] reductase (n-C14:0), EC 1.1.1.100
   3-Oxotetradecanoyl-[acyl-carrier protein] + H+ + NADPH <-> (R)-3-Hydroxytetradecanoyl-[acyl-carrier protein] + NADP+  (cytosol)
   Genes: g.24393.CDS.4274 or g.24393.CDS.6048 or g.24393.CDS.5605 or g.24393.CDS.7453 or g.24393.CDS.637 or g.24393.CDS.796 or g.24393.CDS.951 or g.24393.CDS.798 or g.24393.CDS.728 or g.24393.CDS.455 or g.24393.CDS.1068 or g.24393.CDS.7354 or g.24393.CDS.1072 or g.24393.CDS.3800 or g.24393.CDS.3304 or g.24393.CDS.7014 or g.24393.CDS.2135 or g.24393.CDS.874 or g.24393.CDS.1923 or g.24393.CDS.67 or g.24393.CDS.7117 or g.24393.CDS.7962 or g.24393.CDS.2540 or g.24393.CDS.2925 or g.24393.CDS.328
   MetaNetX MNXR68185

5. 3-oxoacyl-[acyl-carrier-protein] synthase (n-C16:1), EC 2.3.1.41
   H+ + Malonyl-[acyl-carrier protein] + cis-tetradec-7-enoyl-[acyl-carrier protein] (n-C14:1) -> 3-oxo-cis-palm-9-eoyl-[acyl-carrier protein] + acyl carrier protein + CO2  (cytosol)

6. 3-oxoacyl-[acyl-carrier-protein] synthase (n-C18:1), EC 2.3.1.41
   H+ + cis-hexadec-9-enoyl-[acyl-carrier protein] (n-C16:1) + Malonyl-[acyl-carrier protein] -> 3-oxo-cis-vacc-11-enoyl-[acyl-carrier protein] + acyl carrier protein + CO2  (cytosol)

7. 2-methylpropionyl-ACPmalonyl-[acyl-carrier-protein] C-acyltransferase (decarboxylating), EC 2.3.1.41
   2-methylpropionyl-ACP,isobutyryl-ACP + H+ + Malonyl-[acyl-carrier protein] -> 4-methyl-3-oxo-pentanoyl-ACP + acyl carrier protein + CO2  (cytosol)
   Genes: (g.24393.CDS.5155 or g.24393.CDS.6467 or g.24393.CDS.5110 or g.24393.CDS.7555 or g.24393.CDS.7299 or g.24393.CDS.7769 or g.24393.CDS.5809 or g.24393.CDS.6310) and (g.24393.CDS.7058 or g.24393.CDS.4839)
   MetaNetX MNXR47568

8. 4-methyl-3-oxo-pentanoyl-ACPNADP+ oxidoreductase, EC 1.1.1.100
   4-methyl-3-oxo-pentanoyl-ACP + H+ + NADPH <-> 4-methyl-3-hydroxy-pentanoyl-ACP + NADP+  (cytosol)
   Genes: g.24393.CDS.1923 or g.24393.CDS.7014 or g.24393.CDS.2135 or g.24393.CDS.874 or g.24393.CDS.67 or g.24393.CDS.2540 or g.24393.CDS.7962 or g.24393.CDS.7117 or g.24393.CDS.328 or g.24393.CDS.2925 or g.24393.CDS.637 or g.24393.CDS.7453 or g.24393.CDS.5605 or g.24393.CDS.6048 or g.24393.CDS.4274 or g.24393.CDS.798 or g.24393.CDS.951 or g.24393.CDS.796 or g.24393.CDS.1068 or g.24393.CDS.455 or g.24393.CDS.7354 or g.24393.CDS.728 or g.24393.CDS.3304 or g.24393.CDS.3800 or g.24393.CDS.1072
   MetaNetX MNXR27684

9. 3-methylbutanoyl-ACPmalonyl-[acyl-carrier-protein] C-acyltransferase (decarboxylating), EC 2.3.1.41
   3-methylbutanoyl-ACP,isovaleryl-ACP + H+ + Malonyl-[acyl-carrier protein] -> 5-methyl-3-oxo-hexanoyl-ACP + acyl carrier protein + CO2  (cytosol)
   Genes: (g.24393.CDS.7058 or g.24393.CDS.4839) and (g.24393.CDS.5155 or g.24393.CDS.6467 or g.24393.CDS.7299 or g.24393.CDS.7555 or g.24393.CDS.5110 or g.24393.CDS.7769 or g.24393.CDS.5809 or g.24393.CDS.6310)
   MetaNetX MNXR47561

10. 5-methyl-3-oxo-hexanoyl-ACPNADP+ oxidoreductase, EC 1.1.1.100
   5-methyl-3-oxo-hexanoyl-ACP + H+ + NADPH <-> 5-methyl-3-hydroxy-hexanoyl-ACP + NADP+  (cytosol)
   Genes: g.24393.CDS.2540 or g.24393.CDS.7117 or g.24393.CDS.7962 or g.24393.CDS.2925 or g.24393.CDS.328 or g.24393.CDS.1923 or g.24393.CDS.7014 or g.24393.CDS.874 or g.24393.CDS.2135 or g.24393.CDS.67 or g.24393.CDS.1068 or g.24393.CDS.7354 or g.24393.CDS.455 or g.24393.CDS.728 or g.24393.CDS.3800 or g.24393.CDS.3304 or g.24393.CDS.1072 or g.24393.CDS.637 or g.24393.CDS.7453 or g.24393.CDS.6048 or g.24393.CDS.4274 or g.24393.CDS.5605 or g.24393.CDS.798 or g.24393.CDS.796 or g.24393.CDS.951
   MetaNetX MNXR27659

11. 5-methyl-3-hydroxy-hexanoyl-ACP hydro-lyase, EC 4.2.1.59
   5-methyl-3-hydroxy-hexanoyl-ACP -> 5-methyl-trans-hex-2-enoyl-ACP + H2O  (cytosol)
   MetaNetX MNXR27660

12. 5mthex2eACP[c][e]:nad[c]P+ oxidoreductase (A-specific), EC 1.3.1.10
   5-methyl-trans-hex-2-enoyl-ACP + H+ + NADPH -> 5-methyl-hexanoyl-ACP + NADP+  (cytosol)
   Genes: g.24393.CDS.2833
   MetaNetX MNXR27661

13. 5-methyl-hexanoyl-ACPmalonyl-[acyl-carrier-protein] C-acyltransferase (decarboxylating), EC 2.3.1.41
   5-methyl-hexanoyl-ACP + H+ + Malonyl-[acyl-carrier protein] -> 7-methyl-3-oxo-octanoyl-ACP + acyl carrier protein + CO2  (cytosol)
   Genes: (g.24393.CDS.4839 or g.24393.CDS.7058) and (g.24393.CDS.5155 or g.24393.CDS.6467 or g.24393.CDS.7299 or g.24393.CDS.7555 or g.24393.CDS.5110 or g.24393.CDS.7769 or g.24393.CDS.5809 or g.24393.CDS.6310)
   MetaNetX MNXR47562

14. 7-methyl-3-oxo-octanoyl-ACPNADP+ oxidoreductase, EC 1.1.1.100
   7-methyl-3-oxo-octanoyl-ACP + H+ + NADPH <-> 7-methyl-3-hydroxy-octanoyl-ACP + NADP+  (cytosol)
   Genes: g.24393.CDS.67 or g.24393.CDS.1923 or g.24393.CDS.2135 or g.24393.CDS.874 or g.24393.CDS.7014 or g.24393.CDS.328 or g.24393.CDS.2925 or g.24393.CDS.2540 or g.24393.CDS.7962 or g.24393.CDS.7117 or g.24393.CDS.798 or g.24393.CDS.796 or g.24393.CDS.951 or g.24393.CDS.637 or g.24393.CDS.7453 or g.24393.CDS.4274 or g.24393.CDS.6048 or g.24393.CDS.5605 or g.24393.CDS.3800 or g.24393.CDS.3304 or g.24393.CDS.1072 or g.24393.CDS.455 or g.24393.CDS.1068 or g.24393.CDS.7354 or g.24393.CDS.728
   MetaNetX MNXR27663

15. 7-methyl-3-hydroxy-octanoyl-ACP hydro-lyase, EC 4.2.1.59
   7-methyl-3-hydroxy-octanoyl-ACP -> 7-methyl-trans-oct-2-enoyl-ACP + H2O  (cytosol)
   MetaNetX MNXR27664

16. 7mtoct2eACP[c][e]:nad[c]P+ oxidoreductase (A-specific), EC 1.3.1.10
   7-methyl-trans-oct-2-enoyl-ACP + H+ + NADPH -> 7-methyl-octanoyl-ACP + NADP+  (cytosol)
   Genes: g.24393.CDS.2833
   MetaNetX MNXR27665

17. 7-methyl-octanoyl-ACPmalonyl-[acyl-carrier-protein] C-acyltransferase (decarboxylating), EC 2.3.1.41
   7-methyl-octanoyl-ACP + H+ + Malonyl-[acyl-carrier protein] -> 9-methyl-3-oxo-decanoyl-ACP + acyl carrier protein + CO2  (cytosol)
   Genes: (g.24393.CDS.7058 or g.24393.CDS.4839) and (g.24393.CDS.5110 or g.24393.CDS.7555 or g.24393.CDS.7299 or g.24393.CDS.5155 or g.24393.CDS.6467 or g.24393.CDS.6310 or g.24393.CDS.7769 or g.24393.CDS.5809)
   MetaNetX MNXR47563

18. 9-methyl-3-oxo-decanoyl-ACPNADP+ oxidoreductase, EC 1.1.1.100
   9-methyl-3-oxo-decanoyl-ACP + H+ + NADPH <-> 9-methyl-3-hydroxy-decanoyl-ACP + NADP+  (cytosol)
   Genes: g.24393.CDS.4274 or g.24393.CDS.6048 or g.24393.CDS.5605 or g.24393.CDS.7453 or g.24393.CDS.637 or g.24393.CDS.951 or g.24393.CDS.796 or g.24393.CDS.798 or g.24393.CDS.728 or g.24393.CDS.1068 or g.24393.CDS.7354 or g.24393.CDS.455 or g.24393.CDS.1072 or g.24393.CDS.3304 or g.24393.CDS.3800 or g.24393.CDS.874 or g.24393.CDS.2135 or g.24393.CDS.7014 or g.24393.CDS.1923 or g.24393.CDS.67 or g.24393.CDS.7962 or g.24393.CDS.7117 or g.24393.CDS.2540 or g.24393.CDS.328 or g.24393.CDS.2925
   MetaNetX MNXR27667

19. 9-methyl-3-hydroxy-decanoyl-ACP hydro-lyase, EC 4.2.1.59
   9-methyl-3-hydroxy-decanoyl-ACP -> 9-methyl-trans-dec-2-enoyl-ACP + H2O  (cytosol)
   MetaNetX MNXR27668

20. 9mtdec2eACP[c][e]:nad[c]P+ oxidoreductase (A-specific, EC 1.3.1.10
   9-methyl-trans-dec-2-enoyl-ACP + H+ + NADPH -> 9-methyl-decanoyl-ACP + NADP+  (cytosol)
   Genes: g.24393.CDS.2833
   MetaNetX MNXR27669

21. 9-methyl-decanoyl-ACPmalonyl-[acyl-carrier-protein] C-acyltransferase (decarboxylating), EC 2.3.1.41
   9-methyl-decanoyl-ACP + H+ + Malonyl-[acyl-carrier protein] -> 11-methyl-3-oxo-dodecanoyl-ACP + acyl carrier protein + CO2  (cytosol)
   Genes: (g.24393.CDS.4839 or g.24393.CDS.7058) and (g.24393.CDS.5809 or g.24393.CDS.7769 or g.24393.CDS.6310 or g.24393.CDS.6467 or g.24393.CDS.5155 or g.24393.CDS.5110 or g.24393.CDS.7299 or g.24393.CDS.7555)
   MetaNetX MNXR47564

22. 11-methyl-3-oxo-dodecanoyl-ACPNADP+ oxidoreductase, EC 1.1.1.100
   11-methyl-3-oxo-dodecanoyl-ACP + H+ + NADPH <-> 11-methyl-3-hydroxy-dodecanoyl-ACP + NADP+  (cytosol)
   Genes: g.24393.CDS.1923 or g.24393.CDS.2135 or g.24393.CDS.7014 or g.24393.CDS.874 or g.24393.CDS.67 or g.24393.CDS.2540 or g.24393.CDS.7962 or g.24393.CDS.7117 or g.24393.CDS.328 or g.24393.CDS.2925 or g.24393.CDS.637 or g.24393.CDS.7453 or g.24393.CDS.4274 or g.24393.CDS.6048 or g.24393.CDS.5605 or g.24393.CDS.798 or g.24393.CDS.796 or g.24393.CDS.951 or g.24393.CDS.1068 or g.24393.CDS.455 or g.24393.CDS.7354 or g.24393.CDS.728 or g.24393.CDS.3800 or g.24393.CDS.3304 or g.24393.CDS.1072
   MetaNetX MNXR27671

23. 11-methyl-3-hydroxy-dodecanoyl-ACP hydro-lyase, EC 4.2.1.59
   11-methyl-3-hydroxy-dodecanoyl-ACP -> 11-methyl-trans-dodec-2-enoyl-ACP + H2O  (cytosol)
   MetaNetX MNXR27672

24. 11mtddec2eACP[c][e]:nad[c]P+ oxidoreductase (A-specific), EC 1.3.1.10
   11-methyl-trans-dodec-2-enoyl-ACP + H+ + NADPH -> 11-methyl-dodecanoyl-ACP + NADP+  (cytosol)
   Genes: g.24393.CDS.2833
   MetaNetX MNXR27673

25. 11-methyl-dodecanoyl-ACPmalonyl-[acyl-carrier-protein] C-acyltransferase (decarboxylating), EC 2.3.1.41
   11-methyl-dodecanoyl-ACP + H+ + Malonyl-[acyl-carrier protein] -> 13-methyl-3-oxo-tetra-decanoyl-ACP + acyl carrier protein + CO2  (cytosol)
   Genes: (g.24393.CDS.4839 or g.24393.CDS.7058) and (g.24393.CDS.7769 or g.24393.CDS.5809 or g.24393.CDS.6310 or g.24393.CDS.5155 or g.24393.CDS.6467 or g.24393.CDS.7555 or g.24393.CDS.7299 or g.24393.CDS.5110)
   MetaNetX MNXR47565

26. 13-methyl-3-oxo-tetra-decanoyl-ACPNADP+ oxidoreductase, EC 1.1.1.100
   13-methyl-3-oxo-tetra-decanoyl-ACP + H+ + NADPH <-> 13-methyl-3-hydroxy-tetra-decanoyl-ACP + NADP+  (cytosol)
   Genes: g.24393.CDS.2925 or g.24393.CDS.328 or g.24393.CDS.7117 or g.24393.CDS.7962 or g.24393.CDS.2540 or g.24393.CDS.67 or g.24393.CDS.7014 or g.24393.CDS.874 or g.24393.CDS.2135 or g.24393.CDS.1923 or g.24393.CDS.1072 or g.24393.CDS.3800 or g.24393.CDS.3304 or g.24393.CDS.728 or g.24393.CDS.1068 or g.24393.CDS.7354 or g.24393.CDS.455 or g.24393.CDS.951 or g.24393.CDS.796 or g.24393.CDS.798 or g.24393.CDS.4274 or g.24393.CDS.6048 or g.24393.CDS.5605 or g.24393.CDS.7453 or g.24393.CDS.637
   MetaNetX MNXR27675

27. 13-methyl-3-hydroxy-tetra-decanoyl-ACP hydro-lyase, EC 4.2.1.59
   13-methyl-3-hydroxy-tetra-decanoyl-ACP -> 13-methyl-trans-tetra-dec-2-enoyl-ACP + H2O  (cytosol)
   MetaNetX MNXR27676

28. 13mtmrs2eACP[c][e]:nad[c]P+ oxidoreductase (A-specific), EC 1.3.1.10
   13-methyl-trans-tetra-dec-2-enoyl-ACP + H+ + NADPH -> 13-methyl-tetra-decanoyl-ACP + NADP+  (cytosol)
   Genes: g.24393.CDS.2833
   MetaNetX MNXR27677

29. 13-methyl-tetra-decanoyl-ACPmalonyl-[acyl-carrier-protein] C-acyltransferase (decarboxylating), EC 2.3.1.41
   13-methyl-tetra-decanoyl-ACP + H+ + Malonyl-[acyl-carrier protein] -> 15-methyl-3-oxo-hexa-decanoyl-ACP + acyl carrier protein + CO2  (cytosol)
   Genes: (g.24393.CDS.7058 or g.24393.CDS.4839) and (g.24393.CDS.6467 or g.24393.CDS.5155 or g.24393.CDS.7299 or g.24393.CDS.7555 or g.24393.CDS.5110 or g.24393.CDS.5809 or g.24393.CDS.7769 or g.24393.CDS.6310)
   MetaNetX MNXR47566

30. 15-methyl-3-oxo-hexa-decanoyl-ACPNADP+ oxidoreductase, EC 1.1.1.100
   15-methyl-3-oxo-hexa-decanoyl-ACP + H+ + NADPH <-> 15-methyl-3-hydroxy-hexa-decanoyl-ACP + NADP+  (cytosol)
   Genes: g.24393.CDS.328 or g.24393.CDS.2925 or g.24393.CDS.2540 or g.24393.CDS.7962 or g.24393.CDS.7117 or g.24393.CDS.67 or g.24393.CDS.1923 or g.24393.CDS.2135 or g.24393.CDS.874 or g.24393.CDS.7014 or g.24393.CDS.3800 or g.24393.CDS.3304 or g.24393.CDS.1072 or g.24393.CDS.7354 or g.24393.CDS.1068 or g.24393.CDS.455 or g.24393.CDS.728 or g.24393.CDS.798 or g.24393.CDS.951 or g.24393.CDS.796 or g.24393.CDS.7453 or g.24393.CDS.637 or g.24393.CDS.6048 or g.24393.CDS.5605 or g.24393.CDS.4274
   MetaNetX MNXR27679

31. 15-methyl-3-hydroxy-hexa-decanoyl-ACP hydro-lyase, EC 4.2.1.59
   15-methyl-3-hydroxy-hexa-decanoyl-ACP -> 15-methyl-trans-hexa-dec-2-enoyl-ACP + H2O  (cytosol)
   MetaNetX MNXR27680

32. 15mtpalm2eACP[c][e]:nad[c]P+ oxidoreductase (A-specific), EC 1.3.1.10
   15-methyl-trans-hexa-dec-2-enoyl-ACP + H+ + NADPH -> 15-methyl-hexa-decanoyl-ACP + NADP+  (cytosol)
   Genes: g.24393.CDS.2833
   MetaNetX MNXR27681

33. 15-methyl-trans-hexa-dec-2-enoyl-ACPNAD+ oxidoreductase (A-specific), EC 1.3.1.9
   15-methyl-trans-hexa-dec-2-enoyl-ACP + H+ + NADH -> 15-methyl-hexa-decanoyl-ACP + NAD+  (cytosol)
   Genes: g.24393.CDS.1253
   MetaNetX MNXR27718

34. 13-methyl-trans-tetra-dec-2-enoyl-ACPNAD+ oxidoreductase (A-specific), EC 1.3.1.9
   13-methyl-trans-tetra-dec-2-enoyl-ACP + H+ + NADH -> 13-methyl-tetra-decanoyl-ACP + NAD+  (cytosol)
   Genes: g.24393.CDS.1253
   MetaNetX MNXR27717

35. 11-methyl-trans-dodec-2-enoyl-ACPNAD+ oxidoreductase (A-specific), EC 1.3.1.9
   11-methyl-trans-dodec-2-enoyl-ACP + H+ + NADH -> 11-methyl-dodecanoyl-ACP + NAD+  (cytosol)
   Genes: g.24393.CDS.1253
   MetaNetX MNXR27716

36. 9-methyl-trans-dec-2-enoyl-ACPNAD+ oxidoreductase (A-specific), EC 1.3.1.9
   9-methyl-trans-dec-2-enoyl-ACP + H+ + NADH -> 9-methyl-decanoyl-ACP + NAD+  (cytosol)
   Genes: g.24393.CDS.1253
   MetaNetX MNXR27715

37. 7-methyl-trans-oct-2-enoyl-ACPNAD+ oxidoreductase (A-specific), EC 1.3.1.9
   7-methyl-trans-oct-2-enoyl-ACP + H+ + NADH -> 7-methyl-octanoyl-ACP + NAD+  (cytosol)
   Genes: g.24393.CDS.1253
   MetaNetX MNXR27714

38. 5-methyl-trans-hex-2-enoyl-ACPNAD+ oxidoreductase (A-specific), EC 1.3.1.9
   5-methyl-trans-hex-2-enoyl-ACP + H+ + NADH -> 5-methyl-hexanoyl-ACP + NAD+  (cytosol)
   Genes: g.24393.CDS.1253
   MetaNetX MNXR27713

39. 4-methyl-3-oxo-hexanoyl-ACPmalonyl-[acyl-carrier-protein] C-acyltransferase (decarboxylating), EC 2.3.1.41
   2-methylbutanoyl-ACP,2-methylbutyryl-ACP + H+ + Malonyl-[acyl-carrier protein] -> 4-methyl-3-oxo-hexanoyl-ACP + acyl carrier protein + CO2  (cytosol)
   Genes: (g.24393.CDS.4839 or g.24393.CDS.7058) and (g.24393.CDS.5110 or g.24393.CDS.7299 or g.24393.CDS.7555 or g.24393.CDS.5155 or g.24393.CDS.6467 or g.24393.CDS.6310 or g.24393.CDS.7769 or g.24393.CDS.5809)
   MetaNetX MNXR47554

40. 4-methyl-3-oxo-hexanoyl-ACPNADP+ oxidoreductase, EC 1.1.1.100
   4-methyl-3-oxo-hexanoyl-ACP + H+ + NADPH <-> 4-methyl-3-hydroxy-hexanoyl-ACP + NADP+  (cytosol)
   Genes: g.24393.CDS.796 or g.24393.CDS.951 or g.24393.CDS.798 or g.24393.CDS.4274 or g.24393.CDS.6048 or g.24393.CDS.5605 or g.24393.CDS.637 or g.24393.CDS.7453 or g.24393.CDS.1072 or g.24393.CDS.3800 or g.24393.CDS.3304 or g.24393.CDS.728 or g.24393.CDS.455 or g.24393.CDS.1068 or g.24393.CDS.7354 or g.24393.CDS.67 or g.24393.CDS.7014 or g.24393.CDS.2135 or g.24393.CDS.874 or g.24393.CDS.1923 or g.24393.CDS.328 or g.24393.CDS.2925 or g.24393.CDS.7962 or g.24393.CDS.7117 or g.24393.CDS.2540
   MetaNetX MNXR27634

41. 4-methyl-3-hydroxy-hexanoyl-ACP hydro-lyase, EC 4.2.1.59
   4-methyl-3-hydroxy-hexanoyl-ACP -> 4-methyl-trans-hex-2-enoyl-ACP + H2O  (cytosol)
   MetaNetX MNXR27635

42. 4mthex2eACP[c][e]:nad[c]P+ oxidoreductase (A-specific), EC 1.3.1.10
   4-methyl-trans-hex-2-enoyl-ACP + H+ + NADPH -> 4-methyl-hexanoyl-ACP + NADP+  (cytosol)
   Genes: g.24393.CDS.2833
   MetaNetX MNXR27636

43. 4-methyl-hexanoyl-ACPmalonyl-[acyl-carrier-protein] C-acyltransferase (decarboxylating), EC 2.3.1.41
   4-methyl-hexanoyl-ACP + H+ + Malonyl-[acyl-carrier protein] -> 6-methyl-3-oxo-octanoyl-ACP + acyl carrier protein + CO2  (cytosol)
   Genes: (g.24393.CDS.6310 or g.24393.CDS.5809 or g.24393.CDS.7769 or g.24393.CDS.7555 or g.24393.CDS.7299 or g.24393.CDS.5110 or g.24393.CDS.6467 or g.24393.CDS.5155) and (g.24393.CDS.4839 or g.24393.CDS.7058)
   MetaNetX MNXR47555

44. 6-methyl-3-oxo-octanoyl-ACPNADP+ oxidoreductase, EC 1.1.1.100
   6-methyl-3-oxo-octanoyl-ACP + H+ + NADPH <-> 6-methyl-3-hydroxy-octanoyl-ACP + NADP+  (cytosol)
   Genes: g.24393.CDS.1923 or g.24393.CDS.874 or g.24393.CDS.7014 or g.24393.CDS.2135 or g.24393.CDS.67 or g.24393.CDS.2540 or g.24393.CDS.7117 or g.24393.CDS.7962 or g.24393.CDS.2925 or g.24393.CDS.328 or g.24393.CDS.7453 or g.24393.CDS.637 or g.24393.CDS.6048 or g.24393.CDS.5605 or g.24393.CDS.4274 or g.24393.CDS.798 or g.24393.CDS.796 or g.24393.CDS.951 or g.24393.CDS.1068 or g.24393.CDS.455 or g.24393.CDS.7354 or g.24393.CDS.728 or g.24393.CDS.3800 or g.24393.CDS.3304 or g.24393.CDS.1072
   MetaNetX MNXR27638

45. 6-methyl-3-hydroxy-octanoyl-ACP hydro-lyase, EC 4.2.1.59
   6-methyl-3-hydroxy-octanoyl-ACP -> 6-methyl-trans-oct-2-enoyl-ACP + H2O  (cytosol)
   MetaNetX MNXR27639

46. 6mtoct2eACP[c][e]:nad[c]P+ oxidoreductase (A-specific), EC 1.3.1.10
   6-methyl-trans-oct-2-enoyl-ACP + H+ + NADPH -> 6-methyl-octanoyl-ACP + NADP+  (cytosol)
   Genes: g.24393.CDS.2833
   MetaNetX MNXR27640

47. 6-methyl-octanoyl-ACPmalonyl-[acyl-carrier-protein] C-acyltransferase (decarboxylating), EC 2.3.1.41
   6-methyl-octanoyl-ACP + H+ + Malonyl-[acyl-carrier protein] -> 8-methyl-3-oxo-decanoyl-ACP + acyl carrier protein + CO2  (cytosol)
   Genes: (g.24393.CDS.7058 or g.24393.CDS.4839) and (g.24393.CDS.6310 or g.24393.CDS.5809 or g.24393.CDS.7769 or g.24393.CDS.7555 or g.24393.CDS.7299 or g.24393.CDS.5110 or g.24393.CDS.6467 or g.24393.CDS.5155)
   MetaNetX MNXR47556

48. 8-methyl-3-oxo-decanoyl-ACPNADP+ oxidoreductase, EC 1.1.1.100
   8-methyl-3-oxo-decanoyl-ACP + H+ + NADPH <-> 8-methyl-3-hydroxy-decanoyl-ACP + NADP+  (cytosol)
   Genes: g.24393.CDS.798 or g.24393.CDS.796 or g.24393.CDS.951 or g.24393.CDS.637 or g.24393.CDS.7453 or g.24393.CDS.6048 or g.24393.CDS.4274 or g.24393.CDS.5605 or g.24393.CDS.3304 or g.24393.CDS.3800 or g.24393.CDS.1072 or g.24393.CDS.7354 or g.24393.CDS.1068 or g.24393.CDS.455 or g.24393.CDS.728 or g.24393.CDS.67 or g.24393.CDS.1923 or g.24393.CDS.874 or g.24393.CDS.2135 or g.24393.CDS.7014 or g.24393.CDS.328 or g.24393.CDS.2925 or g.24393.CDS.2540 or g.24393.CDS.7962 or g.24393.CDS.7117
   MetaNetX MNXR27642

49. 8-methyl-3-hydroxy-decanoyl-ACP hydro-lyase, EC 4.2.1.59
   8-methyl-3-hydroxy-decanoyl-ACP -> 8-methyl-trans-dec-2-enoyl-ACP + H2O  (cytosol)
   MetaNetX MNXR27643

50. 8mtdec2eACP[c][e]:nad[c]P+ oxidoreductase (A-specific), EC 1.3.1.10
   8-methyl-trans-dec-2-enoyl-ACP + H+ + NADPH -> 8-methyl-decanoyl-ACP + NADP+  (cytosol)
   Genes: g.24393.CDS.2833
   MetaNetX MNXR27644

51. 8-methyl-decanoyl-ACPmalonyl-[acyl-carrier-protein] C-acyltransferase (decarboxylating), EC 2.3.1.41
   8-methyl-decanoyl-ACP + H+ + Malonyl-[acyl-carrier protein] -> 10-methyl-3-oxo-dodecanoyl-ACP + acyl carrier protein + CO2  (cytosol)
   Genes: (g.24393.CDS.7058 or g.24393.CDS.4839) and (g.24393.CDS.5110 or g.24393.CDS.7299 or g.24393.CDS.7555 or g.24393.CDS.6467 or g.24393.CDS.5155 or g.24393.CDS.6310 or g.24393.CDS.5809 or g.24393.CDS.7769)
   MetaNetX MNXR47557

52. 10-methyl-3-oxo-dodecanoyl-ACPNADP+ oxidoreductase, EC 1.1.1.100
   10-methyl-3-oxo-dodecanoyl-ACP + H+ + NADPH <-> 10-methyl-3-hydroxy-dodecanoyl-ACP + NADP+  (cytosol)
   Genes: g.24393.CDS.67 or g.24393.CDS.1923 or g.24393.CDS.2135 or g.24393.CDS.7014 or g.24393.CDS.874 or g.24393.CDS.2925 or g.24393.CDS.328 or g.24393.CDS.2540 or g.24393.CDS.7117 or g.24393.CDS.7962 or g.24393.CDS.798 or g.24393.CDS.951 or g.24393.CDS.796 or g.24393.CDS.7453 or g.24393.CDS.637 or g.24393.CDS.4274 or g.24393.CDS.6048 or g.24393.CDS.5605 or g.24393.CDS.3304 or g.24393.CDS.3800 or g.24393.CDS.1072 or g.24393.CDS.7354 or g.24393.CDS.1068 or g.24393.CDS.455 or g.24393.CDS.728
   MetaNetX MNXR27646

53. 10-methyl-3-hydroxy-dodecanoyl-ACP hydro-lyase, EC 4.2.1.59
   10-methyl-3-hydroxy-dodecanoyl-ACP -> 10-methyl-trans-dodec-2-enoyl-ACP + H2O  (cytosol)
   MetaNetX MNXR27647

54. 10mtddec2eACP[c][e]:nad[c]P+ oxidoreductase (A-specific), EC 1.3.1.10
   10-methyl-trans-dodec-2-enoyl-ACP + H+ + NADPH -> 10-methyl-dodecanoyl-ACP + NADP+  (cytosol)
   Genes: g.24393.CDS.2833
   MetaNetX MNXR27648

55. 10-methyl-dodecanoyl-ACPmalonyl-[acyl-carrier-protein] C-acyltransferase (decarboxylating), EC 2.3.1.41
   10-methyl-dodecanoyl-ACP + H+ + Malonyl-[acyl-carrier protein] -> 12-methyl-3-oxo-tetra-decanoyl-ACP + acyl carrier protein + CO2  (cytosol)
   Genes: (g.24393.CDS.4839 or g.24393.CDS.7058) and (g.24393.CDS.5809 or g.24393.CDS.7769 or g.24393.CDS.6310 or g.24393.CDS.6467 or g.24393.CDS.5155 or g.24393.CDS.7299 or g.24393.CDS.7555 or g.24393.CDS.5110)
   MetaNetX MNXR47558

56. 12-methyl-3-oxo-tetra-decanoyl-ACPNADP+ oxidoreductase, EC 1.1.1.100
   12-methyl-3-oxo-tetra-decanoyl-ACP + H+ + NADPH <-> 12-methyl-3-hydroxy-tetra-decanoyl-ACP + NADP+  (cytosol)
   Genes: g.24393.CDS.1068 or g.24393.CDS.7354 or g.24393.CDS.455 or g.24393.CDS.728 or g.24393.CDS.3800 or g.24393.CDS.3304 or g.24393.CDS.1072 or g.24393.CDS.637 or g.24393.CDS.7453 or g.24393.CDS.6048 or g.24393.CDS.4274 or g.24393.CDS.5605 or g.24393.CDS.798 or g.24393.CDS.796 or g.24393.CDS.951 or g.24393.CDS.2540 or g.24393.CDS.7962 or g.24393.CDS.7117 or g.24393.CDS.328 or g.24393.CDS.2925 or g.24393.CDS.1923 or g.24393.CDS.7014 or g.24393.CDS.874 or g.24393.CDS.2135 or g.24393.CDS.67
   MetaNetX MNXR27650

57. 12-methyl-3-hydroxy-tetra-decanoyl-ACP hydro-lyase, EC 4.2.1.59
   12-methyl-3-hydroxy-tetra-decanoyl-ACP -> 12-methyl-trans-tetra-dec-2-enoyl-ACP + H2O  (cytosol)
   MetaNetX MNXR27651

58. 12mtmrs2eACP[c][e]:nad[c]P+ oxidoreductase (A-specific), EC 1.3.1.10
   12-methyl-trans-tetra-dec-2-enoyl-ACP + H+ + NADPH -> 12-methyl-tetra-decanoyl-ACP + NADP+  (cytosol)
   Genes: g.24393.CDS.2833
   MetaNetX MNXR27652

59. 12-methyl-tetra-decanoyl-ACPmalonyl-[acyl-carrier-protein] C-acyltransferase (decarboxylating), EC 2.3.1.41
   12-methyl-tetra-decanoyl-ACP + H+ + Malonyl-[acyl-carrier protein] -> 14-methyl-3-oxo-hexa-decanoyl-ACP + acyl carrier protein + CO2  (cytosol)
   Genes: (g.24393.CDS.7058 or g.24393.CDS.4839) and (g.24393.CDS.5110 or g.24393.CDS.7299 or g.24393.CDS.7555 or g.24393.CDS.5155 or g.24393.CDS.6467 or g.24393.CDS.6310 or g.24393.CDS.7769 or g.24393.CDS.5809)
   MetaNetX MNXR47559

60. 14-methyl-3-oxo-hexa-decanoyl-ACPNADP+ oxidoreductase, EC 1.1.1.100
   14-methyl-3-oxo-hexa-decanoyl-ACP + H+ + NADPH <-> 14-methyl-3-hydroxy-hexa-decanoyl-ACP + NADP+  (cytosol)
   Genes: g.24393.CDS.2925 or g.24393.CDS.328 or g.24393.CDS.7117 or g.24393.CDS.7962 or g.24393.CDS.2540 or g.24393.CDS.67 or g.24393.CDS.2135 or g.24393.CDS.874 or g.24393.CDS.7014 or g.24393.CDS.1923 or g.24393.CDS.1072 or g.24393.CDS.3800 or g.24393.CDS.3304 or g.24393.CDS.728 or g.24393.CDS.1068 or g.24393.CDS.455 or g.24393.CDS.7354 or g.24393.CDS.796 or g.24393.CDS.951 or g.24393.CDS.798 or g.24393.CDS.6048 or g.24393.CDS.4274 or g.24393.CDS.5605 or g.24393.CDS.7453 or g.24393.CDS.637
   MetaNetX MNXR27654

61. 14-methyl-3-hydroxy-hexa-decanoyl-ACP hydro-lyase, EC 4.2.1.59
   14-methyl-3-hydroxy-hexa-decanoyl-ACP -> 14-methyl-trans-hexa-dec-2-enoyl-ACP + H2O  (cytosol)
   MetaNetX MNXR27655

62. 14mtpalm2eACP[c][e]:nad[c]P+ oxidoreductase (A-specific), EC 1.3.1.10
   14-methyl-trans-hexa-dec-2-enoyl-ACP + H+ + NADPH -> 14-methyl-hexa-decanoyl-ACP + NADP+  (cytosol)
   Genes: g.24393.CDS.2833
   MetaNetX MNXR27656

63. 14-methyl-trans-hexa-dec-2-enoyl-ACPNAD+ oxidoreductase (A-specific), EC 1.3.1.9
   14-methyl-trans-hexa-dec-2-enoyl-ACP + H+ + NADH -> 14-methyl-hexa-decanoyl-ACP + NAD+  (cytosol)
   Genes: g.24393.CDS.1253
   MetaNetX MNXR27712

64. 12-methyl-trans-tetra-dec-2-enoyl-ACPNAD+ oxidoreductase (A-specific), EC 1.3.1.9
   12-methyl-trans-tetra-dec-2-enoyl-ACP + H+ + NADH -> 12-methyl-tetra-decanoyl-ACP + NAD+  (cytosol)
   Genes: g.24393.CDS.1253
   MetaNetX MNXR27711

65. 10-methyl-trans-dodec-2-enoyl-ACPNAD+ oxidoreductase (A-specific), EC 1.3.1.9
   10-methyl-trans-dodec-2-enoyl-ACP + H+ + NADH -> 10-methyl-dodecanoyl-ACP + NAD+  (cytosol)
   Genes: g.24393.CDS.1253
   MetaNetX MNXR27710

66. 8-methyl-trans-dec-2-enoyl-ACPNAD+ oxidoreductase (A-specific), EC 1.3.1.9
   8-methyl-trans-dec-2-enoyl-ACP + H+ + NADH -> 8-methyl-decanoyl-ACP + NAD+  (cytosol)
   Genes: g.24393.CDS.1253
   MetaNetX MNXR27709

67. 6-methyl-trans-oct-2-enoyl-ACPNAD+ oxidoreductase (A-specific), EC 1.3.1.9
   6-methyl-trans-oct-2-enoyl-ACP + H+ + NADH -> 6-methyl-octanoyl-ACP + NAD+  (cytosol)
   Genes: g.24393.CDS.1253
   MetaNetX MNXR27708

68. 4-methyl-trans-hex-2-enoyl-ACPNAD+ oxidoreductase (A-specific), EC 1.3.1.9
   4-methyl-trans-hex-2-enoyl-ACP + H+ + NADH -> 4-methyl-hexanoyl-ACP + NAD+  (cytosol)
   Genes: g.24393.CDS.1253
   MetaNetX MNXR27707

69. enoyl-[acyl-carrier-protein] reductase (NADH) (n-C10:0), EC 1.3.1.9
   H+ + NADH + trans-Dec-2-enoyl-[acyl-carrier protein] -> Decanoyl-ACP (n-C10:0ACP) + NAD+  (cytosol)
   Genes: g.24393.CDS.1253
   MetaNetX MNXR68768

70. 3-oxoacyl-[acyl-carrier-protein] synthase (n-C12:0), EC 2.3.1.41
   Decanoyl-ACP (n-C10:0ACP) + H+ + Malonyl-[acyl-carrier protein] -> 3-Oxododecanoyl-[acyl-carrier protein] + acyl carrier protein + CO2  (cytosol)
   Genes: ((g.24393.CDS.6467 or g.24393.CDS.5155 or g.24393.CDS.7555 or g.24393.CDS.7299 or g.24393.CDS.5110 or g.24393.CDS.5809 or g.24393.CDS.7769 or g.24393.CDS.6310) and (g.24393.CDS.7058 or g.24393.CDS.4839)) or g.24393.CDS.7370
   MetaNetX MNXR81381

71. 3-oxoacyl-[acyl-carrier-protein] reductase (n-C12:0), EC 1.1.1.100
   3-Oxododecanoyl-[acyl-carrier protein] + H+ + NADPH <-> (R)-3-Hydroxydodecanoyl-[acyl-carrier protein] + NADP+  (cytosol)
   Genes: g.24393.CDS.1068 or g.24393.CDS.455 or g.24393.CDS.7354 or g.24393.CDS.728 or g.24393.CDS.3304 or g.24393.CDS.3800 or g.24393.CDS.1072 or g.24393.CDS.7453 or g.24393.CDS.637 or g.24393.CDS.4274 or g.24393.CDS.6048 or g.24393.CDS.5605 or g.24393.CDS.798 or g.24393.CDS.796 or g.24393.CDS.951 or g.24393.CDS.2540 or g.24393.CDS.7962 or g.24393.CDS.7117 or g.24393.CDS.328 or g.24393.CDS.2925 or g.24393.CDS.1923 or g.24393.CDS.7014 or g.24393.CDS.874 or g.24393.CDS.2135 or g.24393.CDS.67
   MetaNetX MNXR68184

72. enoyl-[acyl-carrier-protein] reductase (NADPH) (n-C10:0), EC 1.3.1.10
   H+ + NADPH + trans-Dec-2-enoyl-[acyl-carrier protein] -> Decanoyl-ACP (n-C10:0ACP) + NADP+  (cytosol)
   Genes: g.24393.CDS.2833
   MetaNetX MNXR68769

73. 10mtundec2eACP[c][e]:nad[c]P+ oxidoreductase (A-specific), EC 1.3.1.10
   10-methyl-trans-undec-2-enoyl-ACP + H+ + NADPH -> 10-methyl-undecanoyl-ACP + NADP+  (cytosol)
   Genes: g.24393.CDS.2833
   MetaNetX MNXR27698

74. 10-methyl-undecanoyl-ACPmalonyl-[acyl-carrier-protein] C-acyltransferase (decarboxylating), EC 2.3.1.41
   10-methyl-undecanoyl-ACP + H+ + Malonyl-[acyl-carrier protein] -> 12-methyl-3-oxo-tridecanoyl-ACP + acyl carrier protein + CO2  (cytosol)
   Genes: (g.24393.CDS.7058 or g.24393.CDS.4839) and (g.24393.CDS.6310 or g.24393.CDS.5809 or g.24393.CDS.7769 or g.24393.CDS.7299 or g.24393.CDS.7555 or g.24393.CDS.5110 or g.24393.CDS.6467 or g.24393.CDS.5155)
   MetaNetX MNXR47572

75. 12-methyl-3-oxo-tridecanoyl-ACPNADP+ oxidoreductase, EC 1.1.1.100
   12-methyl-3-oxo-tridecanoyl-ACP + H+ + NADPH <-> 12-methyl-3-hydroxy-tridecanoyl-ACP + NADP+  (cytosol)
   Genes: g.24393.CDS.1072 or g.24393.CDS.3800 or g.24393.CDS.3304 or g.24393.CDS.728 or g.24393.CDS.1068 or g.24393.CDS.455 or g.24393.CDS.7354 or g.24393.CDS.951 or g.24393.CDS.796 or g.24393.CDS.798 or g.24393.CDS.6048 or g.24393.CDS.5605 or g.24393.CDS.4274 or g.24393.CDS.637 or g.24393.CDS.7453 or g.24393.CDS.328 or g.24393.CDS.2925 or g.24393.CDS.7962 or g.24393.CDS.7117 or g.24393.CDS.2540 or g.24393.CDS.67 or g.24393.CDS.7014 or g.24393.CDS.2135 or g.24393.CDS.874 or g.24393.CDS.1923
   MetaNetX MNXR27700

Subsystem: Fatty acid synthesis